L-threonine biosynthesis in Desmonostoc muscorum LEGE 12446

Class: Amino-acid biosynthesis. Proteins placed by automatic annotation (unreviewed entries).

Sub-pathway: L-threonine from L-aspartate
Step 1 of 5: aspartate kinase (EC 2.7.2.4). Genes: IQ276_27680 (A0A8J6ZZ48), IQ276_31740 (A0A8J7AJE9)
  L-aspartate + ATP = 4-phospho-L-aspartate + ADP [RHEA:23776]
Step 2 of 5: aspartate-semialdehyde dehydrogenase (EC 1.2.1.11). Genes: asd (IQ276_23650, A0A8J7DF11)
  L-aspartate 4-semialdehyde + phosphate + NADP(+) = 4-phospho-L-aspartate + NADPH + H(+) [RHEA:24284]
Step 3 of 5: homoserine dehydrogenase (EC 1.1.1.3). Genes: IQ276_30395 (A0A8J7A480)
  L-homoserine + NADP(+) = L-aspartate 4-semialdehyde + NADPH + H(+) [RHEA:15761]
Step 4 of 5: homoserine kinase (EC 2.7.1.39). Genes: thrB (IQ276_13830, A0A8J6ZRB2)
  L-homoserine + ATP = O-phospho-L-homoserine + ADP + H(+) [RHEA:13985]
Step 5 of 5: threonine synthase (EC 4.2.3.1). Genes: IQ276_11400 (A0A8J7DA87)
  O-phospho-L-homoserine + H2O = L-threonine + phosphate [RHEA:10840]
